AT2G33710 targets
Arabidopsis thaliana, PlantRegMap

Family: ERF
Product: Integrase-type DNA-binding superfamily protein
Method: promoter motif matches that lie in conserved elements or pass the FunTFBS conservation filter

Targets with a functional binding site (FunTFBS) (450):
PDIL5-1, AT1G24050, AT2G33420, AT1G21200, AT1G21610, AT3G29305, AT5G10650, AT3G22660, AT1G54310, AT5G59740, emb2737, AT2G12190, AT2G46900, EDA9, AT3G02740, AT2G39020, MED22B, AT5G06120, AT2G45685, CYP97A3, KRP6, AT1G73940, AT2G23118, CPSF73-II, AT4G30845,
AT2G22400, AT3G53890, AT1G21528, AT5G07760, AT5G19900, FBL17, AT4G15830, RRP41L, AT1G05136, AT1G58684, AT5G49700, SAR1, CIB22, AT2G01480, AT1G32620, AT2G21720, AT3G48237, AT4G26480, BAM7, IDH-V, AT2G45030, ASA1, AT1G55890, AT3G43574, AT5G02870,
AT1G47900, AT1G20065, AT1G11510, AT3G50230, ASHR2, AT5G45790, AT1G30890, AT3G26490, AT4G17920, AT5G53010, AT3G24860, AT3G14060, AT5G26180, ATL43, AT4G39590, AT1G77170, AT1G79260, AT-IE, NAC070, AT3G22180, AT4G01040, AT3G45880, AT3G43590, AT3G05110, CKA3,
AT5G63010, PGSIP6, MLO13, AT5G67170, AT3G06470, AT5G16220, AT3G09670, AT3G19630, AT5G48830, FER3, AT5G55380, AT4G26490, AT5G23535, MYBR1, BTF3, ICK1, AT2G31920, AT5G28660, MAA3, AT4G08868, AT4G32900, AT3G01980, AT5G56140, HSFA7A, PEP,
ECR1, AT5G18180, HVA22H, HAM2, AT1G15825, AT2G21700, AT2G43140, AT2G07521, AT3G01820, AT5G51130, mtACP2, AT1G11020, AT1G04945, ATGRIP, AT3G03100, HSF1, ABR1, AT5G23520, AT1G20430, NSN1, RIN1, AT1G44542, AT1G23410, AT4G00895, AT3G15260,
AT3G10860, AT1G68140, ELO3, AT4G31430, AT1G57720, RPI2, NAP7, AT1G19485, AT3G25210, AT5G46910, AT5G24170, AT3G50250, AT2G43210, COAD, UBP7, AT1G58983, AT5G02815, AT1G32120, AT1G31790, ERD9, AT4G04614, AT1G55880, AT3G04350, emb2742, AT5G65170,
WTF1, AT2G32130, AT1G54670, AT3G16740, AT3G23620, AT1G60080, RAD51B, AT3G50825, AT1G20290, AT5G46650, AT2G01060, AT1G02890, RLK902, AT4G31150, AT4G14145, ABCG8, AT1G18460, AT4G03460, BIO2, AT2G40020, NAGK, AT1G65550, UNE11, MIR414, Tic20-I,
AT3G22470, AGL30, AT1G23700, RAD23A, AT4G18905, AT2G07751, AT2G44730, PABN1, AT2G38660, AT2G35220, HAP6, AT3G10680, AT4G25680, ACS12, HVA22K, AT5G01175, BGLU46, SYP121, SOX, AT1G53760, RPS28, GCL2, PERK12, AT3G45740, AT4G33905,
AT3G43750, AT1G06210, AT4G18150, SMO2-2, CAL, AT2G38330, AT5G46390, LCL1, OTP43, AT5G63480, AT5G24640, AT3G03010, MCM8, NOL, AT1G11010, PAP15, AT3G44400, RECQL2, AT2G20280, AT2G37310, RLK, AT2G30560, AT4G00893, AT1G62970, AT2G34290,
CYCP4;1, AT5G63390, ELP2, ARO1, RMI1, AT5G67200, AT4G16510, RIBA3, AT4G17760, AT2G04540, AT4G32510, AT1G16430, EIF2 BETA, MES13, AT1G32630, AT5G06210, AT3G10750, AT2G43370, PUB49, HIT3, AT5G11230, TEX1, AT1G31870, DRB4, EMB93,
AT2G35945, MGP2, AT3G57570, GPAT6, MLO9, AT2G10608, AT1G02870, AT2G41950, AT4G30990, AT2G37320, AT5G58210, AT4G37380, AT5G02730, AT1G32610, FLD, AT1G77480, AT5G49555, DAA1, PDF2, AT2G44735, AT3G51250, PAA1, PnsL2, AT3G24518, AT5G38680,
emb2734, AT5G63000, AT5G53070, AT5G54860, AT1G17640, SLO1, LSM3A, AT1G73470, AT2G31140, AT5G55580, AT5G57070, AT5G63550, PRHA, AT2G23070, AT3G62120, NAC015, PERK14, HEN2, AT1G12050, AT1G01448, AT3G20650, AT1G20060, AT3G58600, KEA4, CLE16,
UMAMIT6, CER7, AT5G67220, AT5G59070, AT4G32160, AT5G51110, PERK7, AT5G65207, AT2G26810, AT5G58530, AT2G07746, AT1G15830, AT3G57210, ERF10, AT4G13720, XRN3, DI21, AT1G26750, ATVPS33, ATSTE24, AT3G59068, AT3G27865, PP2-B1, AT2G37585, AT1G30755,
SULA, WOX7, AT1G14300, STP9, LCBK1, AT1G06200, AT2G35040, HSFA3, EMB3129, AT5G45095, SCAR2, AT3G03230, AT1G28540, SEC8, emb1974, AT5G47090, AT4G22000, NF-YA6, AT1G58150, AT1G74270, AT3G58660, AT4G28020, SDH2-3, AT4G30097, DRM2,
AT3G11100, AT3G17740, AT1G06840, AT5G19960, AT3G07055, ABO5, AT2G17705, BZIP61, UKL3, AT2G39530, BT2, AT2G02730, AT4G33467, AT3G06180, AT4G25210, AT5G42770, AAT, AT2G17850, AT3G03020, AT1G59885, AT1G73230, ADNT1, AT1G08280, AT4G01400, HY5,
AT3G61520, AT1G72500, SSP, AT2G25200, AT2G21290, AT5G27390, STR16, AT1G29320, AT1G54680, AT1G26160, AT5G13830, AT5G59060, AT3G01920, AT2G21690, AT2G41945, PFK2, AT1G14970, AT1G72570, AT4G21110, AT3G26580, AT5G37310, AT4G14310, AT2G35050, CIPK18, AT3G07300,
AT1G75810, AT3G62810, AT5G55670, ELF4, AT2G46160, AT4G10030, AT1G33415, AT1G14310, MIR158a, AT1G69070, PAP13, AT2G44255, AT5G18320, AT3G50140, AT2G13422, PPa3, AT2G19630, PRORP2, AT3G58020, AT5G48835, AT4G02250, AT3G49645, SS4, AT1G23890, AP1,
XXT4, AT1G43245, AT5G27860, AT2G42650, AT4G16710, HDH, RHL2, AT1G72090, AT5G59945, AT4G18230, AT2G45023, AT1G24040, AT3G05570, MAB1, MYB77, WIN1, AT3G29310, TSA1, AT2G33140, LEJ1, AT5G14850, AT3G23940, UCP3, AT2G38430, NTRC

Targets with a motif in a conserved element (1089):
2-Cys Prx B, A/N-InvB, ABCB12, ABCB29, ABCB3, ABCG31, ABCI20, ACA11, ACA4, ACC1, ACD1-LIKE, ACP4, ADR1-L2, ADS2, AGD6, AGO3, AGO5, AGP1, AGP15, AIRP2, AKR2, ALG3, ALPHA-VPE, AMK2, AMT1;1,
AMT1;4, AN, APC7, APG1, APG10, APO4, ASA2, ASG3, ASN3, AT-HF, AT-HSFA5, AT-HSFA7B, AT1G01890, AT1G01910, AT1G01920, AT1G02160, AT1G02740, AT1G02750, AT1G02816, AT1G02960, AT1G03140, AT1G03150, AT1G03650, AT1G03760, AT1G04720,
AT1G04840, AT1G05380, AT1G05840, AT1G06020, AT1G06050, AT1G06060, AT1G06470, AT1G06720, AT1G06730, AT1G07119, AT1G07160, AT1G07170, AT1G07310, AT1G08390, AT1G08400, AT1G08410, AT1G08592, AT1G08710, AT1G08750, AT1G10310, AT1G10320, AT1G10330, AT1G10720, AT1G11125, AT1G11390,
AT1G11640, AT1G12020, AT1G12030, AT1G12130, AT1G12790, AT1G12800, AT1G13610, AT1G14060, AT1G14345, AT1G14640, AT1G14686, AT1G14780, AT1G14810, AT1G15240, AT1G15900, AT1G16000, AT1G16445, AT1G16650, AT1G16790, AT1G17330, AT1G18280, AT1G18540, AT1G18560, AT1G18680, AT1G20480,
AT1G20691, AT1G21350, AT1G21770, AT1G22320, AT1G22730, AT1G22860, AT1G23680, AT1G24350, AT1G24360, AT1G26330, AT1G27213, AT1G27570, AT1G28530, AT1G29030, AT1G29680, AT1G29965, AT1G30800, AT1G30910, AT1G31410, AT1G32530, AT1G33250, AT1G33290, AT1G33330, AT1G34360, AT1G35830,
AT1G43860, AT1G44414, AT1G44780, AT1G44920, AT1G44960, AT1G48550, AT1G48560, AT1G48640, AT1G48950, AT1G49140, AT1G49150, AT1G49170, AT1G49650, AT1G50410, AT1G50510, AT1G51090, AT1G51550, AT1G51650, AT1G52220, AT1G52510, AT1G52750, AT1G52930, AT1G53325, AT1G53330, AT1G55265,
AT1G56080, AT1G56085, AT1G56140, AT1G56180, AT1G56400, AT1G57850, AT1G59359, AT1G61410, AT1G61415, AT1G61770, AT1G62333, AT1G62421, AT1G62590, AT1G62780, AT1G62790, AT1G63110, AT1G63300, AT1G63390, AT1G63400, AT1G63490, AT1G63850, AT1G63980, AT1G64107, AT1G64140, AT1G64142,
AT1G65020, AT1G65080, AT1G65230, AT1G65280, AT1G65950, AT1G66510, AT1G67792, AT1G68568, AT1G69000, AT1G69300, AT1G70150, AT1G70590, AT1G70630, AT1G71000, AT1G71350, AT1G71730, AT1G71740, AT1G71850, AT1G71900, AT1G72020, AT1G72030, AT1G72100, AT1G72530, AT1G73750, AT1G73820,
AT1G73885, AT1G74060, AT1G75200, AT1G75210, AT1G75335, AT1G76590, AT1G77940, AT1G78250, AT1G78280, AT1G78790, AT1G78910, AT1G78990, AT1G79020, AT1G79075, AT1G79290, AT1G79915, AT1G80620, AT1G80750, AT2G01020, AT2G01021, AT2G01070, AT2G01400, AT2G01710, AT2G01810, AT2G02400,
AT2G03380, AT2G03660, AT2G03667, AT2G04090, AT2G04230, AT2G04790, AT2G05812, AT2G06960, AT2G07640, AT2G07734, AT2G07751, AT2G07768, AT2G10550, AT2G14830, AT2G17020, AT2G17030, AT2G18400, AT2G18410, AT2G18780, AT2G18900, AT2G19410, AT2G19550, AT2G19730, AT2G20060, AT2G20920,
AT2G21380, AT2G22530, AT2G23321, AT2G23390, AT2G24320, AT2G24960, AT2G25800, AT2G25830, AT2G27660, AT2G28600, AT2G28920, AT2G28960, AT2G29820, AT2G30020, AT2G30362, AT2G31550, AT2G31725, AT2G32090, AT2G32415, AT2G33847, AT2G34970, AT2G35140, AT2G35490, AT2G35850, AT2G35859,
AT2G36240, AT2G36430, AT2G37035, AT2G37240, AT2G37362, AT2G39000, AT2G39518, AT2G39805, AT2G40270, AT2G40660, AT2G41225, AT2G41760, AT2G42020, AT2G42230, AT2G42240, AT2G43110, AT2G43120, AT2G43235, AT2G43720, AT2G43800, AT2G44040, AT2G44198, AT2G44200, AT2G44420, AT2G45530,
AT2G46230, AT2G47020, AT2G47310, AT2G47360, AT2G47844, AT2G47850, AT2G48080, AT2G48100, AT3G01060, AT3G01085, AT3G01360, AT3G01472, AT3G01620, AT3G01790, AT3G01800, AT3G01940, AT3G02080, AT3G02650, AT3G02760, AT3G03150, AT3G04160, AT3G04490, AT3G04780, AT3G05250, AT3G05350,
AT3G06150, AT3G06320, AT3G06520, AT3G06962, AT3G06970, AT3G07215, AT3G07530, AT3G07760, AT3G08680, AT3G09410, AT3G09430, AT3G09500, AT3G09580, AT3G09630, AT3G09720, AT3G09730, AT3G10030, AT3G10113, AT3G11450, AT3G11460, AT3G11591, AT3G11640, AT3G11800, AT3G11960, AT3G12260,
AT3G12930, AT3G13223, AT3G13500, AT3G13700, AT3G14120, AT3G15200, AT3G16010, AT3G17620, AT3G17626, AT3G18295, AT3G18410, AT3G18535, AT3G18720, AT3G18880, AT3G19274, AT3G19360, AT3G19460, AT3G19508, AT3G19620, AT3G19900, AT3G21215, AT3G22980, AT3G24040, AT3G25160, AT3G25430,
AT3G25716, AT3G26360, AT3G26480, AT3G26630, AT3G26700, AT3G29300, AT3G29330, AT3G29763, AT3G41979, AT3G42660, AT3G43410, AT3G44010, AT3G44190, AT3G45040, AT3G45050, AT3G45400, AT3G45770, AT3G46450, AT3G47010, AT3G47020, AT3G47890, AT3G48490, AT3G48800, AT3G48810, AT3G49100,
AT3G49910, AT3G49925, AT3G49930, AT3G50130, AT3G50370, AT3G50651, AT3G50790, AT3G50800, AT3G51190, AT3G51320, AT3G51325, AT3G51980, AT3G52860, AT3G52960, AT3G54000, AT3G54750, AT3G55160, AT3G55720, AT3G55780, AT3G56120, AT3G56130, AT3G56770, AT3G56830, AT3G56870, AT3G57980,
AT3G58110, AT3G58140, AT3G58180, AT3G58450, AT3G59980, AT3G60176, AT3G60910, AT3G61010, AT3G61160, AT3G61240, AT3G61420, AT3G61715, AT3G61800, AT3G61810, AT3G62360, AT3G62370, AT3G62422, AT3G62470, AT3G62500, AT3G62540, AT3G62620, AT3G62710, AT3G62950, AT3G63390, AT3G63400,
AT3G63480, AT4G00305, AT4G00342, AT4G00585, AT4G01270, AT4G01865, AT4G01990, AT4G01995, AT4G02725, AT4G02820, AT4G04790, AT4G04940, AT4G06599, AT4G07950, AT4G08460, AT4G08580, AT4G08800, AT4G09649, AT4G10740, AT4G10750, AT4G10815, AT4G11300, AT4G11380, AT4G13500, AT4G14805,
AT4G14920, AT4G15810, AT4G15820, AT4G16215, AT4G17010, AT4G17085, AT4G18400, AT4G18460, AT4G18465, AT4G18815, AT4G18940, AT4G19150, AT4G19220, AT4G19390, AT4G20080, AT4G21065, AT4G21720, AT4G21770, AT4G21926, AT4G23330, AT4G23520, AT4G23930, AT4G24025, AT4G24030, AT4G24070,
AT4G24231, AT4G24840, AT4G25070, AT4G25386, AT4G25410, AT4G25550, AT4G26055, AT4G26120, AT4G26542, AT4G27090, AT4G27100, AT4G27510, AT4G27590, AT4G27852, AT4G27870, AT4G28010, AT4G28430, AT4G28550, AT4G29870, AT4G30680, AT4G30690, AT4G31520, AT4G31530, AT4G31695, AT4G31810,
AT4G31880, AT4G32960, AT4G33060, AT4G33355, AT4G33760, AT4G33910, AT4G35270, AT4G35380, AT4G35730, AT4G35850, AT4G36580, AT4G36808, AT4G37920, AT4G38120, AT4G38140, AT4G38225, AT4G38932, AT4G39150, AT4G39345, AT4G39404, AT4G39838, AT4G39986, AT4G40050, AT5G01710, AT5G01712,
AT5G01780, AT5G01940, AT5G02280, AT5G02830, AT5G04670, AT5G04810, AT5G04885, AT5G05330, AT5G05450, AT5G05510, AT5G05600, AT5G05670, AT5G05910, AT5G05965, AT5G06280, AT5G06360, AT5G06670, AT5G06980, AT5G07135, AT5G07140, AT5G07950, AT5G07960, AT5G07980, AT5G08090, AT5G08110,
AT5G08415, AT5G10130, AT5G10660, AT5G10695, AT5G10710, AT5G10920, AT5G11280, AT5G11330, AT5G11340, AT5G11850, AT5G11960, AT5G12100, AT5G13620, AT5G13760, AT5G14050, AT5G14680, AT5G14820, AT5G14860, AT5G15190, AT5G15400, AT5G16235, AT5G16340, AT5G16420, AT5G16860, AT5G17270,
AT5G17360, AT5G17370, AT5G18200, AT5G18525, AT5G18540, AT5G19300, AT5G19570, AT5G19950, AT5G20190, AT5G21020, AT5G21378, AT5G22794, AT5G24130, AT5G24450, AT5G24980, AT5G25070, AT5G25080, AT5G25270, AT5G26890, AT5G27330, AT5G27970, AT5G27990, AT5G29560, AT5G33280, AT5G35100,
AT5G35660, AT5G35930, AT5G36280, AT5G37930, AT5G38212, AT5G38220, AT5G38520, AT5G38840, AT5G40520, AT5G40530, AT5G41100, AT5G41690, AT5G41761, AT5G42110, AT5G42120, AT5G42950, AT5G43590, AT5G44230, AT5G44330, AT5G44450, AT5G44540, AT5G46430, AT5G47180, AT5G47360, AT5G47690,
AT5G47930, AT5G48240, AT5G48730, AT5G49110, AT5G49560, AT5G49840, AT5G50230, AT5G50890, AT5G51380, AT5G51770, AT5G51790, AT5G51960, AT5G52960, AT5G53440, AT5G53490, AT5G53850, AT5G55210, AT5G55220, AT5G55600, AT5G56460, AT5G56940, AT5G57150, AT5G57370, AT5G57710, AT5G57890,
AT5G58000, AT5G58030, AT5G58410, AT5G58450, AT5G58480, AT5G58490, AT5G58980, AT5G60963, AT5G61170, AT5G61350, AT5G61412, AT5G61490, AT5G61620, AT5G61865, AT5G61880, AT5G62580, AT5G62650, AT5G62760, AT5G62840, AT5G62900, AT5G63070, AT5G63690, AT5G64670, AT5G64680, AT5G64730,
AT5G64735, AT5G65220, AT5G65305, AT5G65400, AT5G65445, AT5G65495, AT5G66840, AT5G66860, AT5G67010, AT5G67411, ATATH8, ATG10, ATKDSA2, ATKRS-1, ATMG00060, ATMG00070, ATMG00140, ATMG00290, ATMG00490, ATMG00500, ATMG00940, ATMG00950, ATMG00960, ATMG01370, ATMG01380,
ATRAD17, ATRER1C1, ATRPAC42, ATS1, ATSUV3, ATUBC2-1, BAG6, BARD1, BBM, BEH4, BET10, BETA-OHASE 1, BGAL16, BIOF, BMY2, BS14A, BSK9, BTI1, BZIP53, CalS7, CAT5, CAT9, CAX2, CBL, CBL3,
CCD7, CCS, CDF1, CDPK6, CESA2, CEV1, CFIM-25, CFM2, CGL1, CIL, CKB2, CLUB, CML37, CNGC18, CNGC6, COS1, CPB, cpHsc70-2, CPK16, CPK5, CPR5, cPT4, cPT9, CRF1, CRK24,
CRY3, CS26, CSR1, CUL1, CYCP1;1, DBP1, DEAR2, DHAR3, E1 ALPHA, E12A11, E2F1, EBS5, EC1.4, EDA12, EDA35, EIF2, EIF3E, EIF4B1, eIF6A, emb1473, EMB1687, emb1688, EMB1789, EMB2219, EMB2261,
emb2731, EMB2752, EMB2757, EMB2762, EMB3142, EMB3143, EME1A, ENO1, ENODL7, ENODL8, ERF38, ERL2, ESP1, ET2, ETR1, EXO70B2, EXO70D3, FASS, FBH4, FBS4, FEI1, Fes1C, FH3, FHIT, FHY1,
FIP2, FLA10, FLA13, FLA20, FLU, FMO GS-OX5, FRL1, FTRA2, FtsHi1, FUT13, FZL, GAUT3, GCH, GDCH, GEK1, GIF3, GIP1, GLCAK, GLT1, GPCR, GSTF7, GUN4, GXM2, HA2, HA5,
HB-1, HB-8, HB26, HCEF1, HIT1, HMGB2, HSBP, HSP60-2, HUB2, ICME-LIKE2, ILP1, IMD2, IMPA-7, IMPL1, IMS1, INO80, IRX9-L, ISPF, ITPK1, ITPK4, KAC2, KDTA, KRP2, LACS6, LARP6c,
LBD19, LBD41, LCV1, LFR, LGT9, LHCA4, Lhca6, LHCB4.2, LINC1, LOH1, LPA1, LPPbeta, LTPG1, LWD2, MAML-4, MAP65-5, MBAC1, MEF19, MEF29, MEF9, MEKK1, MES17, MGP3, MGT5, MGT7,
MIR161, MIR864, MIRO1, MLH1, MOS7, MPK9, MRH2, MRPL11, MS3, MS5, MSH2, MSH3, MSH6, MSRA5, MYB11, MYB119, MYB122, MYB42, MYB5, MYB97, MYC3, NAC019, NAC077, NADK3, NDB2,
NDPK2, NET3A, NF-YB11, NF-YC1, NF-YC11, NF-YC4, NFXL2, NHL22, NHL25, NHL8, NIT4, NOXY38, NRAMP1, NRPB2, NTH2, OCP3, OCT3, OLEO1, OPT4, ORC3, ORC5, OSM34, OTC, OVA1, P5CS1,
PAI1, PAO1, PAR2, PDCB5, PDE338, PERK6, PEX1, PEX13, PFL, PGN, PGPS2, PHB2, PHOS32, PHR1, PIMT2, PIP2;4, PIRL2, PK1, PLS, PNM1, PnsB1, PP2-A1, PP2-A15, PPa4, PPT1,
PRA1.E, PRA1.F4, PREP2, PRMT10, PRMT3, PSAH-1, PSAH2, PSAO, PSB27, PTAC6, PTP1, PUB23, QQT1, QUA1, RAB7B, RABC2A, RAD54, RAE1, RALF23, RANGAP1, RAP2.7, RAP2.9, RAPTOR1, RBL2, RBP45A,
RBP47A, RHB1A, RIBA2, RIE1, RLP51, ROS3, rpl22, RPS14, rps15ab, rps19, RS2Z32, RS31a, RTL1, RUS1, RUS6, SAR3, SBE2.2, SBP1, SC35, SDG20, SDH1-2, SDH4, SDHAF2, SEC15B, SECE1,
SEN1, SETH3, SETH5, SHI, SHOT1, SIB1, SIP2, SK2, SK20, SK21, SNRK2.3, SOS5, SP1L5, SRF6, STIPL1, SUVH3, SVL1, SYN1, TAF15, TAF15b, TAF6B, TAFII21, TAS2, TERT, TET12,
TFIIS, Tic20-II, TIC21, Tic22-III, TIM13, TIM17-1, TIM23-1, TOM22-V, TOM2B, TPR16, TRM10, U2A', UBC9, UBP17, UCH1, UGT71B1, UGT75B1, UMAMIT42, UMAMIT43-psi, UNE2, UPL1, UPS2, URED, UTR1, VAMP714,
VFB1, VHA-E2, VHP2;2, VIP3, VPS15, VPS35C, VPS45, VRN5, WOX11, WRKY15, WRKY23, WRKY39, XIF, Y14
